Subunit: SPAG9
Organism: Homo sapiens

Predicted complexes listed under this subunit:
SPAG9, SMCO1, MREG, SYNPR [hu.MAP3]
SPAG9, SMCO1, MREG, BMERB1 [hu.MAP3]
SPAG9, SMCO1, MREG [hu.MAP2, hu.MAP3]